Myo-inositol biosynthesis in Podospora anserina S mat+

Class: Polyol metabolism. Proteins placed by automatic annotation (unreviewed entries).

Sub-pathway: myo-inositol from D-glucose 6-phosphate
Step 1 of 2: inositol-3-phosphate synthase (EC 5.5.1.4). Genes: B2B4L7
  D-glucose 6-phosphate = 1D-myo-inositol 3-phosphate [RHEA:10716]
Step 2 of 2: inositol-phosphate phosphatase (EC 3.1.3.25). Genes: B2AMU0, B2AS85
  a myo-inositol phosphate + H2O = myo-inositol + phosphate [RHEA:24056]
